Toluene degradation - Dyadobacter fermentans
KEGG pathway dfe00623
Organism: Dyadobacter fermentans (Prokaryotes > Bacteria > Bacteroidota > Dyadobacter)
The steps and any description are KEGG's general ones. This genome's genes are matched to them by orthology.
Class: Metabolism > Xenobiotics biodegradation and metabolism

Reactions:
* 3-Chloro-2-methyldienelactone => 3-Chloro-2-methylmaleylacetate. 3-Chloro-2-methyldienelactone + H2O <=> 3-Chloro-2-methylmaleylacetate (R09220, EC 3.1.1.45). Catalysed by carboxymethylenebutenolidase: Dfer_3354.
* 2-Chloro-5-methyl-cis-dienelactone => 2-Chloro-5-methylmaleylacetate. 2-Chloro-5-methyl-cis-dienelactone + H2O <=> 2-Chloro-5-methylmaleylacetate (R09222, EC 3.1.1.45). Catalysed by carboxymethylenebutenolidase: Dfer_3354.
